Pathway: RNA polymerase - Leptospirillum ferriphilum ML-04
KEGG pathway lfi03020
Organism: Leptospirillum ferriphilum ML-04 (Prokaryotes > Bacteria > Nitrospirota > Leptospirillum)
The steps and any description are KEGG's general ones. This genome's genes are matched to them by orthology.
Class: Genetic Information Processing > Transcription

Genes
* rpoB (LFML04_1588): DNA-directed RNA polymerase, beta subunit [K03043; EC 2.7.7.6]
* LFML04_1587: DNA-directed RNA polymerase, beta' subunit [K03046; EC 2.7.7.6]
* rpoA (LFML04_1570): DNA-directed RNA polymerase, alpha subunit/40 kD subunit [K03040; EC 2.7.7.6]
* LFML04_1517: putative DNA-directed RNA polymerase, omega subunit [K03060; EC 2.7.7.6]
